Organism: Gossypium hirsutum
Source: MapMan bin assignment (PLAZA 5.0)

Genes assigned to this bin (2):
- Gohir.A04G062600
- Gohir.D04G099600

MapMan bin: Amino acid metabolism > biosynthesis > glutamate family > histidine > phosphoribosyl-formimino-AICAR-phosphate isomerase
Identifier: 4.1.1.2.4
Parent bin: Amino acid metabolism > biosynthesis > glutamate family > histidine
